Pathway: Chloroalkane and chloroalkene degradation - Polymorphobacter sp. PAMC 29334
KEGG pathway poq00625
Organism: Polymorphobacter sp. PAMC 29334 (Prokaryotes > Bacteria > Alphaproteobacteria > Polymorphobacter)
Genes are placed on KEGG's reference pathway by orthology. The organism may not use every step.
Only part of this genome's gene assignments is listed here.
Class: Metabolism > Xenobiotics biodegradation and metabolism

## Reactions
- 1,2-Dichloroethane => 2-Chloroethanol. 1,2-Dichloroethane + H2O <=> 2-Chloroethanol + Hydrochloric acid (R05284, EC 3.8.1.5). Catalysed by haloalkane dehalogenase: KZX46_13015.
- 2-Chloroethanol => Chloroacetaldehyde. 2-Chloroethanol + 2 Ferricytochrome c <=> Chloroacetaldehyde + 2 Ferrocytochrome c + 2 H+ (R05285, EC 1.1.2.8). Catalysed by alcohol dehydrogenase (cytochrome c): KZX46_11985, KZX46_19530.
- Chloroacetaldehyde => Chloroacetic acid. Chloroacetaldehyde + NAD+ + H2O <=> Chloroacetic acid + NADH + H+ (R05286, EC 1.2.1.3). Catalysed by aldehyde dehydrogenase (NAD+): KZX46_19200.
- trans-1,3-Dichloropropene => trans-3-Chloro-2-propene-1-ol. trans-1,3-Dichloropropene + H2O <=> trans-3-Chloro-2-propene-1-ol + Hydrochloric acid (R05367, EC 3.8.1.5). Catalysed by haloalkane dehalogenase: KZX46_13015.
- trans-3-Chloro-2-propene-1-ol => trans-3-Chloroallyl aldehyde. trans-3-Chloro-2-propene-1-ol + NAD+ <=> trans-3-Chloroallyl aldehyde + NADH + H+ (R05233, EC 1.1.1.1). Catalysed by S-(hydroxymethyl)glutathione dehydrogenase / alcohol dehydrogenase: KZX46_08510; alcohol dehydrogenase, propanol-preferring: KZX46_01325, KZX46_01370.
- trans-3-Chloroallyl aldehyde => trans-3-Chloroacrylic acid. trans-3-Chloroallyl aldehyde + H2O <=> trans-3-Chloroacrylic acid + 2 H+ (R05237, EC 1.2.1.3). Catalysed by aldehyde dehydrogenase (NAD+): KZX46_19200.
- cis-1,3-Dichloropropene => cis-3-Chloro-2-propene-1-ol. cis-1,3-Dichloropropene + H2O <=> cis-3-Chloro-2-propene-1-ol + Hydrochloric acid (R05368, EC 3.8.1.5). Catalysed by haloalkane dehalogenase: KZX46_13015.
- cis-3-Chloro-2-propene-1-ol => cis-3-Chloroallyl aldehyde. cis-3-Chloro-2-propene-1-ol + NAD+ <=> cis-3-Chloroallyl aldehyde + NADH + H+ (R05234, EC 1.1.1.1). Catalysed by S-(hydroxymethyl)glutathione dehydrogenase / alcohol dehydrogenase: KZX46_08510; alcohol dehydrogenase, propanol-preferring: KZX46_01325, KZX46_01370.
- cis-3-Chloroallyl aldehyde => cis-3-Chloroacrylic acid. cis-3-Chloroallyl aldehyde + H2O <=> cis-3-Chloroacrylic acid + 2 H+ (R05238, EC 1.2.1.3). Catalysed by aldehyde dehydrogenase (NAD+): KZX46_19200.
